A KEGG organism pathway
Organism: Alternaria alternata (Eukaryotes > Fungi > Ascomycetes > Dothideomycetes)
The steps and any description are KEGG's general ones. This genome's genes are matched to them by orthology.

Reaction sequence 1:
Step 1: AMP => IMP. AMP + H2O <=> IMP + Ammonia (R00181, EC 3.5.4.6). Catalysed by AMP deaminase: CC77DRAFT_486143.
Step 2: IMP => Inosine. IMP + H2O <=> Inosine + Orthophosphate (R01126, EC 3.1.3.5, 3.1.3.99, 3.1.3.-). Catalysed by 5'/3'-nucleotidase: CC77DRAFT_1033082; IMP and pyridine-specific 5'-nucleotidase: CC77DRAFT_611878.
Step 3: From the substrate of step 1: AMP => Adenosine. AMP + H2O <=> Adenosine + Orthophosphate (R00183, EC 3.1.3.5). Catalysed by 5'/3'-nucleotidase: CC77DRAFT_1033082.
Step 4: Adenosine => Inosine. Adenosine + H2O <=> Inosine + Ammonia (R01560, EC 3.5.4.4). Catalysed by adenosine deaminase: CC77DRAFT_205394; adenosine deaminase CECR1: CC77DRAFT_1006775, CC77DRAFT_1024985.
Step 5: Inosine <=> Hypoxanthine. Inosine + Orthophosphate <=> Hypoxanthine + alpha-D-Ribose 1-phosphate (R01863, EC 2.4.2.1). Catalysed by purine-nucleoside phosphorylase: CC77DRAFT_1021001.
Step 6: Hypoxanthine => Xanthine. Hypoxanthine + NAD+ + H2O <=> Xanthine + NADH + H+ (R01768, EC 1.17.1.4). Catalysed by xanthine dehydrogenase/oxidase: CC77DRAFT_1065456, CC77DRAFT_946656. Alternatively: Hypoxanthine + Oxygen + H2O <=> Xanthine + Hydrogen peroxide (R01769, EC 1.17.3.2). Catalysed by xanthine dehydrogenase/oxidase: CC77DRAFT_1065456, CC77DRAFT_946656.
Step 7: Xanthine => Urate. Xanthine + NAD+ + H2O <=> Urate + NADH + H+ (R02103, EC 1.17.1.4). Catalysed by xanthine dehydrogenase/oxidase: CC77DRAFT_1065456, CC77DRAFT_946656. Alternatively: Xanthine + H2O + Oxygen <=> Urate + Hydrogen peroxide (R02107, EC 1.17.3.2). Catalysed by xanthine dehydrogenase/oxidase: CC77DRAFT_1065456, CC77DRAFT_946656.

Reaction sequence 2:
Step 1: IMP => N6-(1,2-Dicarboxyethyl)-AMP. GTP + IMP + L-Aspartate <=> GDP + Orthophosphate + N6-(1,2-Dicarboxyethyl)-AMP (R01135, EC 6.3.4.4). Catalysed by adenylosuccinate synthase: CC77DRAFT_1028162.
Step 2: N6-(1,2-Dicarboxyethyl)-AMP => AMP. N6-(1,2-Dicarboxyethyl)-AMP <=> Fumarate + AMP (R01083, EC 4.3.2.2). Catalysed by adenylosuccinate lyase: CC77DRAFT_78739.
Step 3: AMP <=> ADP. ATP + AMP <=> 2 ADP (R00127, EC 2.7.4.3). Catalysed by adenylate kinase: CC77DRAFT_1023065; adenylate kinase: CC77DRAFT_1062125. Alternatively: Nucleoside triphosphate + AMP <=> NDP + ADP (R00333, EC 2.7.4.10). Catalysed by nucleoside-triphosphate--adenylate kinase: CC77DRAFT_933664.
Step 4: ADP <=> ATP. ATP + NDP <=> ADP + Nucleoside triphosphate (R00331, EC 2.7.4.6). Catalysed by nucleoside-diphosphate kinase: CC77DRAFT_1018450.

Reaction sequence 3:
Step 1: IMP => Xanthosine 5'-phosphate. IMP + NAD+ + H2O <=> Xanthosine 5'-phosphate + NADH + H+ (R01130, EC 1.1.1.205). Catalysed by IMP dehydrogenase: CC77DRAFT_942759.
Step 2: Xanthosine 5'-phosphate => GMP. ATP + Xanthosine 5'-phosphate + Ammonia <=> AMP + Diphosphate + GMP (R01230, EC 6.3.5.2). Catalysed by GMP synthase (glutamine-hydrolysing): CC77DRAFT_989978. Alternatively: ATP + Xanthosine 5'-phosphate + L-Glutamine + H2O <=> AMP + Diphosphate + GMP + L-Glutamate (R01231, EC 6.3.5.2). Catalysed by GMP synthase (glutamine-hydrolysing): CC77DRAFT_989978.
Step 3: GMP <=> GDP. ATP + GMP <=> ADP + GDP (R00332, EC 2.7.4.8). Catalysed by guanylate kinase: CC77DRAFT_1010725.
Step 4: GDP <=> GTP. ATP + GDP <=> ADP + GTP (R00330, EC 2.7.4.6). Catalysed by nucleoside-diphosphate kinase: CC77DRAFT_1018450.

Reaction sequence 4:
Step 1: GMP => Guanosine. GMP + H2O <=> Guanosine + Orthophosphate (R01227, EC 3.1.3.5). Catalysed by 5'/3'-nucleotidase: CC77DRAFT_1033082.
Step 2: Guanosine <=> Guanine. Guanosine + Orthophosphate <=> Guanine + alpha-D-Ribose 1-phosphate (R02147, EC 2.4.2.1). Catalysed by purine-nucleoside phosphorylase: CC77DRAFT_1021001.
Step 3: Guanine => Xanthine. Guanine + H2O <=> Xanthine + Ammonia (R01676, EC 3.5.4.3). Catalysed by guanine deaminase: CC77DRAFT_927221.
Step 4: Xanthine => Urate. Reaction R02103 (CC77DRAFT_1065456, CC77DRAFT_946656), as in step 7 of reaction sequence 1. Alternatively: Reaction R02107 (CC77DRAFT_1065456, CC77DRAFT_946656), as in step 7 of reaction sequence 1.

Reaction sequence 5:
Step 1: ADP => dADP. dADP + Thioredoxin disulfide + H2O <=> Thioredoxin + ADP (R02017, EC 1.17.4.1). Catalysed by ribonucleoside-diphosphate reductase subunit M1: CC77DRAFT_967266; ribonucleoside-diphosphate reductase subunit M2: CC77DRAFT_1048165.
Step 2: dADP <=> dATP. ATP + dADP <=> ADP + dATP (R01137, EC 2.7.4.6). Catalysed by nucleoside-diphosphate kinase: CC77DRAFT_1018450.
Step 3: New starting compound: GDP => dGDP. dGDP + Thioredoxin disulfide + H2O <=> GDP + Thioredoxin (R02019, EC 1.17.4.1). Catalysed by ribonucleoside-diphosphate reductase subunit M1: CC77DRAFT_967266; ribonucleoside-diphosphate reductase subunit M2: CC77DRAFT_1048165.
Step 4: dGDP <=> dGTP. ATP + dGDP <=> ADP + dGTP (R01857, EC 2.7.4.6). Catalysed by nucleoside-diphosphate kinase: CC77DRAFT_1018450.
Step 5: New starting compound: CDP => dCDP. dCDP + Thioredoxin disulfide + H2O <=> Thioredoxin + CDP (R02024, EC 1.17.4.1). Catalysed by ribonucleoside-diphosphate reductase subunit M1: CC77DRAFT_967266; ribonucleoside-diphosphate reductase subunit M2: CC77DRAFT_1048165.
Step 6: dCDP => dCTP. ATP + dCDP <=> ADP + dCTP (R02326, EC 2.7.4.6). Catalysed by nucleoside-diphosphate kinase: CC77DRAFT_1018450.
Step 7: New starting compound: UDP => dUDP. dUDP + Thioredoxin disulfide + H2O <=> Thioredoxin + UDP (R02018, EC 1.17.4.1). Catalysed by ribonucleoside-diphosphate reductase subunit M1: CC77DRAFT_967266; ribonucleoside-diphosphate reductase subunit M2: CC77DRAFT_1048165.
Step 8: dUDP => dUTP. ATP + dUDP <=> ADP + dUTP (R02331, EC 2.7.4.6). Catalysed by nucleoside-diphosphate kinase: CC77DRAFT_1018450.

Reaction sequence 6 (genes listed for only part of it):
Step 1: 5-Phospho-alpha-D-ribose 1-diphosphate + L-Glutamine => 5-Phosphoribosylamine. 5-Phosphoribosylamine + Diphosphate + L-Glutamate <=> L-Glutamine + 5-Phospho-alpha-D-ribose 1-diphosphate + H2O (R01072, EC 2.4.2.14). Catalysed by amidophosphoribosyltransferase: CC77DRAFT_320462.
Step 2: 5-Phosphoribosylamine => 5'-Phosphoribosylglycinamide. Reaction R04144. No gene is listed for this step.
Step 3: 5'-Phosphoribosylglycinamide => 5'-Phosphoribosyl-N-formylglycinamide. 10-Formyltetrahydrofolate + 5'-Phosphoribosylglycinamide <=> Tetrahydrofolate + 5'-Phosphoribosyl-N-formylglycinamide (R04325, EC 2.1.2.2). Catalysed by phosphoribosylglycinamide formyltransferase: CC77DRAFT_978859.
Step 4: 5'-Phosphoribosyl-N-formylglycinamide => 2-(Formamido)-N1-(5'-phosphoribosyl)acetamidine. ATP + 5'-Phosphoribosyl-N-formylglycinamide + L-Glutamine + H2O <=> ADP + Orthophosphate + 2-(Formamido)-N1-(5'-phosphoribosyl)acetamidine + L-Glutamate (R04463, EC 6.3.5.3). Catalysed by phosphoribosylformylglycinamidine synthase: CC77DRAFT_1025908.
Step 5: 2-(Formamido)-N1-(5'-phosphoribosyl)acetamidine => Aminoimidazole ribotide. Reaction R04208. No gene is listed for this step.
Step 6: Aminoimidazole ribotide => 5-Carboxyamino-1-(5-phospho-D-ribosyl)imidazole. Reaction R07404. No gene is listed for this step.
Step 7: 5-Carboxyamino-1-(5-phospho-D-ribosyl)imidazole <=> 1-(5-Phospho-D-ribosyl)-5-amino-4-imidazolecarboxylate. Reaction R07405. No gene is listed for this step.
* Alternative to steps 6-7: Aminoimidazole ribotide <=> 1-(5-Phospho-D-ribosyl)-5-amino-4-imidazolecarboxylate. 1-(5-Phospho-D-ribosyl)-5-amino-4-imidazolecarboxylate <=> Aminoimidazole ribotide + CO2 (R04209, EC 4.1.1.21). Catalysed by phosphoribosylaminoimidazole carboxylase: CC77DRAFT_1018523.
Step 8: 1-(5-Phospho-D-ribosyl)-5-amino-4-imidazolecarboxylate <=> 1-(5'-Phosphoribosyl)-5-amino-4-(N-succinocarboxamide)-imidazole. ATP + 1-(5-Phospho-D-ribosyl)-5-amino-4-imidazolecarboxylate + L-Aspartate <=> ADP + Orthophosphate + 1-(5'-Phosphoribosyl)-5-amino-4-(N-succinocarboxamide)-imidazole (R04591, EC 6.3.2.6). Catalysed by phosphoribosylaminoimidazole-succinocarboxamide synthase: CC77DRAFT_951772.
Step 9: 1-(5'-Phosphoribosyl)-5-amino-4-(N-succinocarboxamide)-imidazole <=> 1-(5'-Phosphoribosyl)-5-amino-4-imidazolecarboxamide. 1-(5'-Phosphoribosyl)-5-amino-4-(N-succinocarboxamide)-imidazole <=> Fumarate + 1-(5'-Phosphoribosyl)-5-amino-4-imidazolecarboxamide (R04559, EC 4.3.2.2). Catalysed by adenylosuccinate lyase: CC77DRAFT_78739.
Step 10: 1-(5'-Phosphoribosyl)-5-amino-4-imidazolecarboxamide => 1-(5'-Phosphoribosyl)-5-formamido-4-imidazolecarboxamide. 10-Formyltetrahydrofolate + 1-(5'-Phosphoribosyl)-5-amino-4-imidazolecarboxamide <=> Tetrahydrofolate + 1-(5'-Phosphoribosyl)-5-formamido-4-imidazolecarboxamide (R04560, EC 2.1.2.3). Catalysed by phosphoribosylaminoimidazolecarboxamide formyltransferase / IMP cyclohydrolase: CC77DRAFT_1023059.
Step 11: 1-(5'-Phosphoribosyl)-5-formamido-4-imidazolecarboxamide <=> IMP. IMP + H2O <=> 1-(5'-Phosphoribosyl)-5-formamido-4-imidazolecarboxamide (R01127, EC 3.5.4.10). Catalysed by phosphoribosylaminoimidazolecarboxamide formyltransferase / IMP cyclohydrolase: CC77DRAFT_1023059.

Reaction sequence 7 (genes listed for only part of it):
Step 1: Xanthine => Urate. Reaction R02103 (CC77DRAFT_1065456, CC77DRAFT_946656), as in step 7 of reaction sequence 1. Alternatively: Reaction R02107 (CC77DRAFT_1065456, CC77DRAFT_946656), as in step 7 of reaction sequence 1.
Step 2: Urate => 5-Hydroxyisourate. Urate + Oxygen + H2O <=> 5-Hydroxyisourate + Hydrogen peroxide (R02106, EC 1.7.3.3). Catalysed by urate oxidase: CC77DRAFT_1017270.
Step 3: 5-Hydroxyisourate => 5-Hydroxy-2-oxo-4-ureido-2,5-dihydro-1H-imidazole-5-carboxylate. 5-Hydroxyisourate + H2O <=> 5-Hydroxy-2-oxo-4-ureido-2,5-dihydro-1H-imidazole-5-carboxylate (R06601, EC 3.5.2.17). Catalysed by 5-hydroxyisourate hydrolase: CC77DRAFT_1016234.
Step 4: 5-Hydroxy-2-oxo-4-ureido-2,5-dihydro-1H-imidazole-5-carboxylate => (S)-Allantoin. Reaction R06604. No gene is listed for this step.
Step 5: (S)-Allantoin <=> Allantoate. (S)-Allantoin + H2O <=> Allantoate (R02425, EC 3.5.2.5). Catalysed by allantoinase: CC77DRAFT_1032491.
Step 6: Allantoate <=> Urea. Allantoate + H2O <=> (S)-Ureidoglycolate + Urea (R02422, EC 3.5.3.4). Catalysed by allantoicase: CC77DRAFT_1023945.

Further reactions:
* D-Ribose 5-phosphate => 5-Phospho-alpha-D-ribose 1-diphosphate. ATP + D-Ribose 5-phosphate <=> AMP + 5-Phospho-alpha-D-ribose 1-diphosphate (R01049, EC 2.7.6.1). Catalysed by ribose-phosphate pyrophosphokinase: CC77DRAFT_1016442, CC77DRAFT_298211, CC77DRAFT_938564.
* 1-(5'-Phosphoribosyl)-5-amino-4-imidazolecarboxamide <=> 5-Amino-4-imidazolecarboxyamide. 1-(5'-Phosphoribosyl)-5-amino-4-imidazolecarboxamide + Diphosphate <=> 5-Amino-4-imidazolecarboxyamide + 5-Phospho-alpha-D-ribose 1-diphosphate (R04378, EC 2.4.2.7). Catalysed by adenine phosphoribosyltransferase: CC77DRAFT_1033608.
* Adenine => Hypoxanthine. Adenine + H2O <=> Hypoxanthine + Ammonia (R01244, EC 3.5.4.2). Catalysed by adenine deaminase: CC77DRAFT_861072.
* Adenine <=> Deoxyadenosine. Deoxyadenosine + Orthophosphate <=> Adenine + 2-Deoxy-D-ribose 1-phosphate (R02557, EC 2.4.2.1). Catalysed by purine-nucleoside phosphorylase: CC77DRAFT_1021001.
* dAMP <=> dADP. ATP + dAMP <=> ADP + dADP (R01547, EC 2.7.4.3). Catalysed by adenylate kinase: CC77DRAFT_1023065; adenylate kinase: CC77DRAFT_1062125.
* dAMP <=> Deoxyadenosine. dAMP + H2O <=> Deoxyadenosine + Orthophosphate (R02088, EC 3.1.3.5, 3.1.3.89). Catalysed by 5'/3'-nucleotidase: CC77DRAFT_1033082; 5'-deoxynucleotidase: CC77DRAFT_981804.
* Deoxyadenosine => Deoxyinosine. Deoxyadenosine + H2O <=> Deoxyinosine + Ammonia (R02556, EC 3.5.4.4). Catalysed by adenosine deaminase: CC77DRAFT_205394; adenosine deaminase CECR1: CC77DRAFT_1006775, CC77DRAFT_1024985.
* Deoxyinosine <=> Hypoxanthine. Deoxyinosine + Orthophosphate <=> Hypoxanthine + 2-Deoxy-D-ribose 1-phosphate (R02748, EC 2.4.2.1). Catalysed by purine-nucleoside phosphorylase: CC77DRAFT_1021001.
* Adenine => 8-Hydroxyadenine. Adenine + NAD+ + H2O <=> 8-Hydroxyadenine + NADH + H+ (R12987, EC 1.17.1.4). Catalysed by xanthine dehydrogenase/oxidase: CC77DRAFT_1065456, CC77DRAFT_946656.
* 8-Hydroxyadenine => 2,8-Dihydroxyadenine. 8-Hydroxyadenine + NAD+ + H2O <=> 2,8-Dihydroxyadenine + NADH + H+ (R12988, EC 1.17.1.4). Catalysed by xanthine dehydrogenase/oxidase: CC77DRAFT_1065456, CC77DRAFT_946656.
* 8-Hydroxyadenine => 2,8-Dihydroxyadenine. 8-Hydroxyadenine + H2O + Oxygen <=> 2,8-Dihydroxyadenine + Hydrogen peroxide (R12990, EC 1.17.3.2). Catalysed by xanthine dehydrogenase/oxidase: CC77DRAFT_1065456, CC77DRAFT_946656.
* Adenine => 8-Hydroxyadenine. Adenine + H2O + Oxygen <=> 8-Hydroxyadenine + Hydrogen peroxide (R12989, EC 1.17.3.2). Catalysed by xanthine dehydrogenase/oxidase: CC77DRAFT_1065456, CC77DRAFT_946656.
* AMP <=> Adenine. AMP + Diphosphate <=> Adenine + 5-Phospho-alpha-D-ribose 1-diphosphate (R00190, EC 2.4.2.7). Catalysed by adenine phosphoribosyltransferase: CC77DRAFT_1033608.
* Adenosine <=> AMP. ATP + Adenosine <=> ADP + AMP (R00185, EC 2.7.1.20). Catalysed by adenosine kinase: CC77DRAFT_1063167.
* Adenosine <=> Adenine. Adenosine + Orthophosphate <=> Adenine + alpha-D-Ribose 1-phosphate (R01561, EC 2.4.2.1). Catalysed by purine-nucleoside phosphorylase: CC77DRAFT_1021001.
* Xanthosine 5'-phosphate => Xanthosine. Xanthosine 5'-phosphate + H2O <=> Xanthosine + Orthophosphate (R02719, EC 3.1.3.5). Catalysed by 5'/3'-nucleotidase: CC77DRAFT_1033082.
* Xanthosine <=> Xanthine. Xanthosine + Orthophosphate <=> Xanthine + alpha-D-Ribose 1-phosphate (R02297, EC 2.4.2.1). Catalysed by purine-nucleoside phosphorylase: CC77DRAFT_1021001.
* (S)-Ureidoglycolate <=> Urea + Glyoxylate. (S)-Ureidoglycolate <=> Glyoxylate + Urea (R00776, EC 4.3.2.3). Catalysed by ureidoglycolate lyase: CC77DRAFT_509353.
* Urea => HCO3- + Ammonia. Urea + 2 H2O <=> HCO3- + 2 Ammonia (R13420, EC 3.5.1.5). Catalysed by urease: CC77DRAFT_408401.
* ADP => AMP. ADP + H2O <=> AMP + Orthophosphate (R00122, EC 3.6.1.5). Catalysed by Golgi apyrase: CC77DRAFT_1020560.
* ADP => P1,P4-Bis(5'-adenosyl)tetraphosphate. ADP + ATP <=> Orthophosphate + P1,P4-Bis(5'-adenosyl)tetraphosphate (R00126, EC 2.7.7.53). Catalysed by sulfate adenylyltransferase (ADP) / ATP adenylyltransferase: CC77DRAFT_1026993.
* ATP => ADP. ATP + H2O <=> ADP + Orthophosphate (R00086, EC 3.6.1.5). Catalysed by Golgi apyrase: CC77DRAFT_1020560.
* ATP => 3',5'-Cyclic AMP. ATP <=> 3',5'-Cyclic AMP + Diphosphate (R00089, EC 4.6.1.1). Catalysed by adenylate cyclase: CC77DRAFT_1081013.
* GDP => GMP. GDP + H2O <=> GMP + Orthophosphate (R00328, EC 3.6.1.5). Catalysed by Golgi apyrase: CC77DRAFT_1020560.
* dGTP => dGMP. dGTP + H2O <=> dGMP + Diphosphate (R01855, EC 3.6.1.-). Catalysed by XTP/dITP diphosphohydrolase: CC77DRAFT_1021163.
* dGMP <=> Deoxyguanosine. dGMP + H2O <=> Deoxyguanosine + Orthophosphate (R01968, EC 3.1.3.5, 3.1.3.89). Catalysed by 5'/3'-nucleotidase: CC77DRAFT_1033082; 5'-deoxynucleotidase: CC77DRAFT_981804.
* dGMP <=> dGDP. ATP + dGMP <=> ADP + dGDP (R02090, EC 2.7.4.8). Catalysed by guanylate kinase: CC77DRAFT_1010725.
* N6-Succino-2-amino-2'-deoxyadenylate => dZMP. N6-Succino-2-amino-2'-deoxyadenylate <=> dZMP + Fumarate (R12851, EC 4.3.2.2). Catalysed by adenylosuccinate lyase: CC77DRAFT_78739.
* dZMP => dZDP. dZMP + ATP <=> dZDP + ADP (R12852, EC 2.7.4.8). Catalysed by guanylate kinase: CC77DRAFT_1010725.
* dZDP => dZTP. dZDP + ATP <=> dZTP + ADP (R12853, EC 2.7.4.6). Catalysed by nucleoside-diphosphate kinase: CC77DRAFT_1018450.
* Deoxyguanosine <=> Guanine. Deoxyguanosine + Orthophosphate <=> Guanine + 2-Deoxy-D-ribose 1-phosphate (R01969, EC 2.4.2.1). Catalysed by purine-nucleoside phosphorylase: CC77DRAFT_1021001.
* GTP => GDP. GTP + H2O <=> GDP + Orthophosphate (R00335, EC 3.6.1.5). Catalysed by Golgi apyrase: CC77DRAFT_1020560.
* Guanosine 3'-diphosphate 5'-triphosphate <=> Guanosine 3',5'-bis(diphosphate). Guanosine 3'-diphosphate 5'-triphosphate + H2O <=> Guanosine 3',5'-bis(diphosphate) + Orthophosphate (R03409, EC 3.6.1.11). Catalysed by exopolyphosphatase: CC77DRAFT_734450, CC77DRAFT_933030.
* GTP => 3',5'-Cyclic GMP. GTP <=> 3',5'-Cyclic GMP + Diphosphate (R00434, EC 4.6.1.1). Catalysed by adenylate cyclase: CC77DRAFT_1081013.
* P1,P3-Bis(5'-adenosyl) triphosphate => ADP. P1,P3-Bis(5'-adenosyl) triphosphate + H2O <=> ADP + AMP (R00187, EC 3.6.1.29). Catalysed by bis(5'-adenosyl)-triphosphatase: CC77DRAFT_1028817.
* ITP => IDP. ITP + H2O <=> IDP + Orthophosphate (R00719, EC 3.6.1.5). Catalysed by Golgi apyrase: CC77DRAFT_1020560.
* IDP <=> ITP. ATP + IDP <=> ADP + ITP (R00722, EC 2.7.4.6). Catalysed by nucleoside-diphosphate kinase: CC77DRAFT_1018450.
* ITP => IMP. ITP + H2O <=> IMP + Diphosphate (R00720, EC 3.6.1.66). Catalysed by XTP/dITP diphosphohydrolase: CC77DRAFT_1021163.
* IDP => IMP. IDP + H2O <=> IMP + Orthophosphate (R00961, EC 3.6.1.5). Catalysed by Golgi apyrase: CC77DRAFT_1020560.
* ADP-ribose => D-Ribose 5-phosphate. ADP-ribose + H2O <=> AMP + D-Ribose 5-phosphate (R01054, EC 3.6.1.13, 3.6.1.-). Catalysed by ADP-ribose diphosphatase: CC77DRAFT_1015575, CC77DRAFT_926542, CC77DRAFT_938423.
* ADP-ribose => alpha-D-Ribose 1-phosphate. ADP-ribose + H2O <=> alpha-D-Ribose 1-phosphate + AMP (R01885, EC 3.6.1.21). Catalysed by ADP-sugar diphosphatase: CC77DRAFT_1015478, CC77DRAFT_933850.
* alpha-D-Ribose 1-phosphate <=> D-Ribose 5-phosphate (R01057, EC 5.4.2.2). Catalysed by phosphoglucomutase: CC77DRAFT_1034248, CC77DRAFT_943642.
* XTP => Xanthosine 5'-phosphate. XTP + H2O <=> Xanthosine 5'-phosphate + Diphosphate (R02720, EC 3.6.1.66). Catalysed by XTP/dITP diphosphohydrolase: CC77DRAFT_1021163.
* dIDP <=> dITP. ATP + dIDP <=> ADP + dITP (R03530, EC 2.7.4.6). Catalysed by nucleoside-diphosphate kinase: CC77DRAFT_1018450.
* dITP => 2'-Deoxyinosine 5'-phosphate. dITP + H2O <=> 2'-Deoxyinosine 5'-phosphate + Diphosphate (R03531, EC 3.6.1.66). Catalysed by XTP/dITP diphosphohydrolase: CC77DRAFT_1021163.
* 3'-AMP => Adenosine. 3'-AMP + H2O <=> Adenosine + Orthophosphate (R01562, EC 3.1.3.6). Catalysed by 5'/3'-nucleotidase: CC77DRAFT_1033082.
* Guanosine 3'-phosphate => Guanosine. Guanosine 3'-phosphate + H2O <=> Guanosine + Orthophosphate (R02148, EC 3.1.3.6). Catalysed by 5'/3'-nucleotidase: CC77DRAFT_1033082.
* Sulfate => Adenylyl sulfate. ATP + Sulfate <=> Diphosphate + Adenylyl sulfate (R00529, EC 2.7.7.4). Catalysed by sulfate adenylyltransferase: CC77DRAFT_951586.
* Adenylyl sulfate => 3'-Phosphoadenylyl sulfate. ATP + Adenylyl sulfate <=> ADP + 3'-Phosphoadenylyl sulfate (R00509, EC 2.7.1.25). Catalysed by adenylylsulfate kinase: CC77DRAFT_786633.
* Adenylyl sulfate => P1,P4-Bis(5'-adenosyl)tetraphosphate. Adenylyl sulfate + ATP <=> Sulfate + P1,P4-Bis(5'-adenosyl)tetraphosphate (R01618, EC 2.7.7.53). Catalysed by sulfate adenylyltransferase (ADP) / ATP adenylyltransferase: CC77DRAFT_1026993.

Name of this pathway: Purine metabolism - Alternaria alternata
KEGG pathway aalt00230
Class: Metabolism > Nucleotide metabolism

Modules complete in this genome:
* Adenine ribonucleotide biosynthesis, IMP => ADP,ATP (M00049)
* Guanine ribonucleotide biosynthesis, IMP => GDP,GTP (M00050)
* Deoxyribonucleotide biosynthesis, ADP/GDP/CDP/UDP => dATP/dGTP/dCTP/dUTP (M00053)
* PRPP biosynthesis, ribose-5P => PRPP (M00005)
* Guanine ribonucleotide degradation, GMP => Urate (M00959)
* Adenine ribonucleotide degradation, AMP => Urate (M00958)
